Organism: Gossypium tomentosum. Proteins placed by automatic annotation (unreviewed entries).

Sub-pathway: (S)-dihydroorotate from bicarbonate
Step 1 of 3: carbamoyl-phosphate synthase (ammonia) (EC 6.3.4.16). Genes: ES332_D01G064100v1 (A0A5D2M5X4), ES332_A01G072600v1 (A0A5D2RMN3)
  hydrogencarbonate + NH4(+) + 2 ATP = carbamoyl phosphate + 2 ADP + phosphate + 2 H(+) [RHEA:18029]
Step 2 of 3: aspartate carbamoyltransferase (EC 2.1.3.2). Genes: ES332_D05G438800v1 (A0A5D2L770), ES332_A04G015700v1 (A0A5D2QTV1)
  carbamoyl phosphate + L-aspartate = N-carbamoyl-L-aspartate + phosphate + H(+) [RHEA:20013]
Step 3 of 3: dihydroorotase (EC 3.5.2.3). Genes: ES332_D11G069100v1 (A0A5D2IIT4), ES332_A11G070600v1 (A0A5D2N6C5)
  (S)-dihydroorotate + H2O = N-carbamoyl-L-aspartate + H(+) [RHEA:24296]

Sub-pathway: orotate from (S)-dihydroorotate (quinone route)
Step 1 of 1: dihydroorotate dehydrogenase (quinone) (EC 1.3.5.2). Genes: ES332_D02G236800v1 (A0A5D2M123), ES332_A03G198100v1 (A0A5D2RAK5)
  (S)-dihydroorotate + a quinone = orotate + a quinol [RHEA:30187]

Sub-pathway: UMP from orotate
Step 2 of 2: orotidine-5'-phosphate decarboxylase (EC 4.1.1.23); orotate phosphoribosyltransferase (EC 2.4.2.10). Genes: ES332_D13G181100v1 (A0A5D2I001), ES332_D05G419000v1 (A0A5D2L5S6), ES332_A13G174100v1 (A0A5D2MLD2), ES332_A04G036700v1 (A0A5D2QVC5)
  orotidine 5'-phosphate + H(+) = UMP + CO2 [RHEA:11596]
  orotidine 5'-phosphate + diphosphate = orotate + 5-phospho-alpha-D-ribose 1-diphosphate [RHEA:10380]

Pathway: UMP biosynthesis via de novo pathway (pyrimidine metabolism) in Gossypium tomentosum.
